Organism: Drosophila yakuba. Proteins placed by automatic annotation (unreviewed entries).

Other members. Genes: Dyak\GE12609 (Dyak_GE12609, B4PBH5)

Pathway: tetrahydrobiopterin biosynthesis (cofactor biosynthesis) in Drosophila yakuba.
